Phosphatidylethanolamine biosynthesis in Muribaculum gordoncarteri

Class: Phospholipid metabolism. Proteins placed by automatic annotation (unreviewed entries).

Sub-pathway: phosphatidylethanolamine from CDP-diacylglycerol
Step 2 of 2: phosphatidylserine decarboxylase (EC 4.1.1.65). Genes: psd (E7746_13565, A0A4P7VR80)
  a 1,2-diacyl-sn-glycero-3-phospho-L-serine + H(+) = a 1,2-diacyl-sn-glycero-3-phosphoethanolamine + CO2 [RHEA:20828]
